One subsystem of EMBL GEMs Asanoa ishikariensis DSM 44718, a genome-scale metabolic model of Asanoa ishikariensis DSM 44718: 4 reactions and 5 genes.
The model file names no subsystems; reactions are grouped by the subsystem or pathway that their identifiers have in BiGG, VMH, KEGG or MetaCyc, so a group may be only a fragment of its pathway.

- H2O + Acetamide → Acetate + Ammonium in the cytosol. Amidase (EC 3.5.1.4), encoded by WP_090788315.1.
- Choline + NAD+ → Betaine aldehyde + H+ + NADH in the cytosol. Choline dehydrogenase (EC 1.1.1.1), encoded by WP_090799066.1 or WP_090799237.1.
- D-Alanine + H2O + O2 → Hydrogen peroxide + Ammonium + Pyruvate in the cytosol. D amino acid oxidase (EC 1.4.3.3), encoded by WP_090798402.1.
- L-Alanine + Reduced glutathione → Cys-Gly + 5 L Glutamyl L alanine in the cytosol. G glutamyltransferase (EC 2.3.2.2), encoded by WP_090801496.1.

Subsystem: Other Amino Acid Metabolism